Tyrosine, Tryptophan, and Phenylalanine Metabolism in Corynebacterium stationis 622 DSM 20302
Subsystem of EMBL GEMs Corynebacterium stationis 622 DSM 20302, a genome-scale metabolic model of Corynebacterium stationis 622 DSM 20302. It holds 20 reactions and 22 genes.
The model file names no subsystems; reactions are grouped by the subsystem or pathway that their identifiers have in BiGG, VMH, KEGG or MetaCyc, so a group may be only a fragment of its pathway.

reaction | equation | compartment | EC | gene rule | PMID
3-deoxy-D-arabino-heptulosonate 7-phosphate synthetase | D-Erythrose 4-phosphate + H2O + Phosphoenolpyruvate => 2-Dehydro-3-deoxy-D-arabino-heptonate 7-phosphate + Phosphate | cytosol | 2.5.1.54 | CSTAT_RS04720 [WP_075722661_1] or CSTAT_RS08770 [WP_075723134_1] | -
3-dehydroquinate synthase | 2-Dehydro-3-deoxy-D-arabino-heptonate 7-phosphate => 3-Dehydroquinate + Phosphate | cytosol | 4.2.3.4 | aroB [WP_075722829_1] | -
3-dehydroquinate dehydratase, irreversible | 3-Dehydroquinate => 3-Dehydroshikimate + H2O | cytosol | 4.2.1.10 | aroQ [WP_075722830_1] | -
Shikimate dehydrogenase | 3-Dehydroshikimate + H+ + NADPH <=> NADP+ + Shikimate | cytosol | 1.1.1.282 | CSTAT_RS03255 [WP_075722451_1] or CSTAT_RS06170 [WP_075722827_1] | -
Shikimate kinase | ATP + Shikimate => ADP + H+ + Shikimate 5-phosphate | cytosol | 2.7.1.71 | CSTAT_RS06185 [WP_066793815_1] | -
3-phosphoshikimate 1-carboxyvinyltransferase | Phosphoenolpyruvate + Shikimate 5-phosphate <=> 5-O-(1-Carboxyvinyl)-3-phosphoshikimate + Phosphate | cytosol | 2.5.1.19 | WP_075723317.1 | -
Chorismate synthase | 5-O-(1-Carboxyvinyl)-3-phosphoshikimate => Chorismate + Phosphate | cytosol | 4.2.3.5 | aroC [WP_075722828_1] | -
Anthranilate synthase | Chorismate + L-Glutamine => Anthranilate + L-Glutamate + H+ + Pyruvate | cytosol | 4.1.3.27 | CSTAT_RS12800 [WP_075723715_1] and trpD [WP_075723717_1] | -
Anthranilate phosphoribosyltransferase | Anthranilate + 5-Phospho-alpha-D-ribose 1-diphosphate => Diphosphate + N-(5-Phospho-D-ribosyl)anthranilate | cytosol | 2.4.2.18 | trpD [WP_075723717_1] | -
Phosphoribosylanthranilate isomerase (irreversible) | N-(5-Phospho-D-ribosyl)anthranilate => 1-(2-Carboxyphenylamino)-1-deoxy-D-ribulose 5-phosphate | cytosol | 5.3.1.24 | priA [WP_066793225_1] or trpCF [WP_075723718_1] | -
Indole-3-glycerol-phosphate synthase | 1-(2-Carboxyphenylamino)-1-deoxy-D-ribulose 5-phosphate + H+ => C'-(3-Indolyl)-glycerol 3-phosphate + CO2 + H2O | cytosol | 4.1.1.48 | CSTAT_RS05060 [WP_066793235_1] or trpCF [WP_075723718_1] | -
Tryptophan synthase (indoleglycerol phosphate) | C'-(3-Indolyl)-glycerol 3-phosphate + L-Serine => Glyceraldehyde 3-phosphate + H2O + L-Tryptophan | cytosol | 4.2.1.20 | trpB [WP_075723719_1] and trpA [WP_075723720_1] | -
Tryptophan synthase (indoleglycerol phosphate) | C'-(3-Indolyl)-glycerol 3-phosphate => Glyceraldehyde 3-phosphate + Indole | cytosol | 4.2.1.20 | trpB [WP_075723719_1] and trpA [WP_075723720_1] | -
Tryptophan synthase (indole) | Indole + L-Serine => H2O + L-Tryptophan | cytosol | 4.2.1.20 | trpB [WP_075723719_1] and trpA [WP_075723720_1] | -
Phenylalanine transaminase | 2-Oxoglutarate + L-Phenylalanine <=> L-Glutamate + Phenylpyruvate | cytosol | 2.6.1.9 | CSTAT_RS03300 [WP_075722455_1] or CSTAT_RS03625 [WP_075722498_1] or dapC [WP_075723076_1] | -
Tyrosine transaminase | 2-Oxoglutarate + L-Tyrosine <=> 3-(4-Hydroxyphenyl)pyruvate + L-Glutamate | cytosol | 2.6.1.1, 2.6.1.5, 2.6.1.57 | CSTAT_RS03625 [WP_075722498_1] or dapC [WP_075723076_1] | -
Chorismate mutase | Chorismate => Prephenate | cytosol | 5.4.99.5 | - | -
Prephenate dehydrogenase | NAD+ + Prephenate => 3-(4-Hydroxyphenyl)pyruvate + CO2 + NADH | cytosol | 1.3.1.12 | CSTAT_RS01275 [WP_075722208_1] | -
Prephenate dehydratase | H+ + Prephenate => CO2 + H2O + Phenylpyruvate | cytosol | 4.2.1.91 | pheA [WP_066796819_1] | -
Indole 3 pyruvate decarboxylase | H+ + Indolepyruvate <=> CO2 + Indole 3 acetaldehyde | cytosol | 4.1.1.74 | CSTAT_RS12775 [WP_075723943_1] | -

Genes: trpD, CSTAT_RS12800, aroC, CSTAT_RS04720, CSTAT_RS08770, aroB, aroQ, CSTAT_RS05060, trpCF, CSTAT_RS12775, CSTAT_RS03300, CSTAT_RS03625, dapC, CSTAT_RS01275, pheA, priA, WP_075723317.1, CSTAT_RS03255, CSTAT_RS06170, CSTAT_RS06185, trpB, trpA